Organism: Frankia casuarinae. Proteins placed by automatic annotation (unreviewed entries).

Other members. Genes: lspA (Francci3_1425, Q2JD40)

Pathway: lipoprotein biosynthesis (signal peptide cleavage) (protein modification) in Frankia casuarinae.
